Prephenate biosynthesis in Cocleimonas flava

Class: Metabolic intermediate biosynthesis. Proteins placed by automatic annotation (unreviewed entries).

Sub-pathway: prephenate from chorismate
Step 1 of 1: chorismate mutase (EC 5.4.99.5); prephenate dehydratase (EC 4.2.1.51). Genes: EV695_1442 (A0A4R1F312)
  chorismate = prephenate [RHEA:13897]
  prephenate + H(+) = 3-phenylpyruvate + CO2 + H2O [RHEA:21648]
